# Protein homeostasis > ubiquitin-proteasome system > ubiquitin-fold protein deconjugation > SUMO deconjugation > protease (FUG)

Organism: Lolium perenne
Source: MapMan bin assignment (PLAZA 5.0)

Genes assigned to this bin (3):
- V3.Lp_chr4_0G11048
- V3.Lp_chr4_0G11050
- V3.Lp_chr4_0G11058

Identifier: 19.2.3.2.4
Parent bin: Protein homeostasis > ubiquitin-proteasome system > ubiquitin-fold protein deconjugation > SUMO deconjugation
